One subsystem of Gut microbiome atlas model msp_0413, a genome-scale metabolic model of unclassified Phascolarctobacterium (metagenomic species pangenome msp_0413): 8 reactions.
The model file names no subsystems; reactions are grouped by the subsystem or pathway that their identifiers have in BiGG, VMH, KEGG or MetaCyc, so a group may be only a fragment of its pathway.

reaction | equation | compartment | EC | gene rule | PMID
UDPglucose 4-epimerase | UDP-glucose <-> UDP-galactose | cytosol | 5.1.3.2 | - | -
UDP-D-galactopyranose furanomutase | UDP-galactose <-> UDP-D-galacto-1,4-furanose | cytosol | 5.4.99.9 | - | -
ATP:D-galactose 1-phosphotransferase | ATP + Galactose -> ADP + D-Galactose 1-phosphate | cytosol | 2.7.1.6 | - | -
ATP:D-tagatose-6-phosphate 1-phosphotransferase | ATP + D-Tagatose 6-phosphate -> ADP + D-Tagatose 1,6-biphosphate | cytosol | 2.7.1.11, 2.7.1.144, 2.7.1.145, 2.7.1.56 | - | -
ITP:D-Tagatose 6-phosphate 1-phosphotransferase | ITP + D-Tagatose 6-phosphate <-> IDP + D-Tagatose 1,6-biphosphate | cytosol | 2.7.1.11 | - | -
CTP:D-Tagatose 6-phosphate 1-phosphotransferase | CTP + D-Tagatose 6-phosphate -> CDP + D-Tagatose 1,6-biphosphate | cytosol | 2.7.1.11 | - | -
UTP:D-Tagatose 6-phosphate 1-phosphotransferase | UTP + D-Tagatose 6-phosphate -> UDP + D-Tagatose 1,6-biphosphate | cytosol | 2.7.1.11 | - | -
Protein-N(pai)-phosphohistidine:N-Acetyl-D-galactosamine | H+ + N-Acetyl-D-chondrosamine + Protein N-pros-phosphohistidine -> N-Acetyl-D-galactosamine 6-phosphate + Protein histidine | cytosol | 2.7.1.69 | - | -

Subsystem: Galactose metabolism